One subsystem of EMBL GEMs Chlorobium tepidum TLS, a genome-scale metabolic model of Chlorobium tepidum TLS: 22 reactions and 23 genes.
The model file names no subsystems; reactions are grouped by the subsystem or pathway that their identifiers have in BiGG, VMH, KEGG or MetaCyc, so a group may be only a fragment of its pathway.

1. Adenylosuccinate synthase, EC 6.3.4.4
   L-Aspartate + GTP + IMP → N6-(1,2-Dicarboxyethyl)-AMP + GDP + 2 H+ + Phosphate  (cytosol)
   Genes: NP_663028.1

2. Adenylsuccinate lyase, EC 4.3.2.2
   N6-(1,2-Dicarboxyethyl)-AMP ⇌ AMP + Fumarate  (cytosol)
   Genes: NP_661882.1

3. Adenylosuccinate lyase, EC 4.3.2.2
   (S)-2-[5-Amino-1-(5-phospho-D-ribosyl)imidazole-4-carboxamido]succinate ⇌ 5-Amino-1-(5-Phospho-D-ribosyl)imidazole-4-carboxamide + Fumarate  (cytosol)
   Genes: NP_661882.1

4. Phosphoribosylaminoimidazolecarboxamide formyltransferase, EC 2.1.2.3
   10-Formyltetrahydrofolate + 5-Amino-1-(5-Phospho-D-ribosyl)imidazole-4-carboxamide ⇌ 5-Formamido-1-(5-phospho-D-ribosyl)imidazole-4-carboxamide + 5,6,7,8-Tetrahydrofolate  (cytosol)
   Genes: NP_661224.1

5. IMP cyclohydrolase, EC 3.5.4.10
   H2O + IMP ⇌ 5-Formamido-1-(5-phospho-D-ribosyl)imidazole-4-carboxamide  (cytosol)
   Genes: NP_661224.1

6. Phosphoribosylglycinamide formyltransferase, EC 2.1.2.2
   10-Formyltetrahydrofolate + N1-(5-Phospho-D-ribosyl)glycinamide ⇌ N2-Formyl-N1-(5-phospho-D-ribosyl)glycinamide + H+ + 5,6,7,8-Tetrahydrofolate  (cytosol)
   Genes: NP_661223.1 or NP_661951.1

7. Phosphoribosylformylglycinamidine synthase, EC 6.3.5.3
   ATP + N2-Formyl-N1-(5-phospho-D-ribosyl)glycinamide + L-Glutamine + H2O → ADP + 2-(Formamido)-N1-(5-phospho-D-ribosyl)acetamidine + L-Glutamate + H+ + Phosphate  (cytosol)
   Genes: NP_662128.1 or NP_662225.1

8. Phosphoribosylaminoimidazole synthase, EC 6.3.3.1
   ATP + 2-(Formamido)-N1-(5-phospho-D-ribosyl)acetamidine → ADP + 5-amino-1-(5-phospho-D-ribosyl)imidazole + 2 H+ + Phosphate  (cytosol)
   Genes: NP_661000.1

9. Aspartate carbamoyltransferase, EC 2.1.3.2
   L-Aspartate + Carbamoyl phosphate → N-Carbamoyl-L-aspartate + H+ + Phosphate  (cytosol)
   Genes: NP_662679.1

10. Dihydroorotase, EC 3.5.2.3
   (S)-Dihydroorotate + H2O ⇌ N-Carbamoyl-L-aspartate + H+  (cytosol)
   Genes: NP_661933.1

11. CTP synthase (glutamine), EC 6.3.4.2
   ATP + L-Glutamine + H2O + UTP → ADP + CTP + L-Glutamate + 2 H+ + Phosphate  (cytosol)
   Genes: NP_661048.1

12. Dihydroorotic acid (menaquinone-8)
   (S)-Dihydroorotate + Menaquinone 8 → Menaquinol 8 + Orotate  (cytosol)
   Genes: NP_662480.1 and NP_662823.1

13. Orotate phosphoribosyltransferase, EC 2.4.2.10
   Orotidine 5'-phosphate + Diphosphate ⇌ Orotate + 5-Phospho-alpha-D-ribose 1-diphosphate  (cytosol)
   Genes: NP_660989.1

14. Glutamine phosphoribosyldiphosphate amidotransferase, EC 2.4.2.14
   L-Glutamine + H2O + 5-Phospho-alpha-D-ribose 1-diphosphate → L-Glutamate + Diphosphate + 5-Phospho-beta-D-ribosylamine  (cytosol)
   Genes: NP_661217.1

15. Phosphoribosylglycinamide synthase, EC 6.3.4.13
   ATP + Glycine + 5-Phospho-beta-D-ribosylamine ⇌ ADP + N1-(5-Phospho-D-ribosyl)glycinamide + H+ + Phosphate  (cytosol)
   Genes: NP_662557.1

16. GAR transformylase-T, EC 2.1.2.-
   ATP + Formate + N1-(5-Phospho-D-ribosyl)glycinamide → ADP + N2-Formyl-N1-(5-phospho-D-ribosyl)glycinamide + H+ + Phosphate  (cytosol)
   Genes: NP_661951.1

17. IMP dehydrogenase, EC 1.1.1.205
   H2O + IMP + NAD+ → H+ + NADH + Xanthosine 5'-phosphate  (cytosol)
   Genes: NP_662181.1 or NP_662919.1

18. GMP synthase, EC 6.3.5.2
   ATP + Ammonium + Xanthosine 5'-phosphate → AMP + GMP + 2 H+ + Diphosphate  (cytosol)
   Genes: NP_661081.1 or NP_661412.1

19. Guanylate kinase  GMPdATP, EC 2.7.4.8
   DATP + GMP ⇌ DADP + GDP  (cytosol)
   Genes: NP_661151.1

20. GMP synthase, EC 6.3.5.2
   ATP + L-Glutamine + H2O + Xanthosine 5'-phosphate → AMP + L-Glutamate + GMP + 2 H+ + Diphosphate  (cytosol)
   Genes: NP_661081.1 or NP_661412.1

21. Orotidine-5'-phosphate decarboxylase, EC 4.1.1.23
   H+ + Orotidine 5'-phosphate → CO2 + UMP  (cytosol)
   Genes: NP_661035.1

22. Phosphoribosylaminoimidazolesuccinocarboxamide synthase, EC 6.3.2.6
   5-amino-1-(5-phospho-D-ribosyl)imidazole-4-carboxylate + L-Aspartate + ATP → (S)-2-[5-Amino-1-(5-phospho-D-ribosyl)imidazole-4-carboxamido]succinate + ADP + H+ + Phosphate  (cytosol)
   Genes: NP_661853.1

Subsystem: Purine and Pyrimidine Biosynthesis